Organism: Triticum dicoccoides
Source: MapMan bin assignment (PLAZA 5.0)

Genes assigned to this bin (2):
- LOC119324509 (ribosome biogenesis protein NOP53-like)
- LOC119364596 (ribosome biogenesis protein NOP53)

MapMan bin: Protein biosynthesis > ribosome biogenesis > large ribosomal subunit (LSU) > LSU processome > pre-60S ribosomal subunit nuclear assembly > assembly factor (SMO4)
Identifier: 17.1.2.2.1.8
Parent bin: Protein biosynthesis > ribosome biogenesis > large ribosomal subunit (LSU) > LSU processome > pre-60S ribosomal subunit nuclear assembly
